Polypeptide chain elongation in Pseudomonas vranovensis

Class: Protein biosynthesis. Proteins placed by automatic annotation (unreviewed entries).

Other members. Genes: efp (BHU25_20460, A0A423D4R7)
